GDP-alpha-D-mannose biosynthesis in Pseudomonas indica

Class: Nucleotide-sugar biosynthesis. Proteins placed by automatic annotation (unreviewed entries).

Sub-pathway: GDP-alpha-D-mannose from alpha-D-mannose 1-phosphate (GTP route)
Step 1 of 1: mannose-1-phosphate guanylyltransferase (EC 2.7.7.13); mannose-6-phosphate isomerase (EC 5.3.1.8). Genes: SAMN05216186_10832 (A0A1G9CR38), SAMN05216186_1129 (A0A1G9FUN8)
  alpha-D-mannose 1-phosphate + GTP + H(+) = GDP-alpha-D-mannose + diphosphate [RHEA:15229]
  D-mannose 6-phosphate = D-fructose 6-phosphate [RHEA:12356]
